IMP biosynthesis via salvage pathway in Aeromonas sobria

Class: Purine metabolism. Proteins placed by automatic annotation (unreviewed entries).

Sub-pathway: IMP from hypoxanthine
Step 1 of 1: hypoxanthine phosphoribosyltransferase (EC 2.4.2.8). Genes: hpt (CJP16_18195, A0A1S2CUR4)
  GMP + diphosphate = guanine + 5-phospho-alpha-D-ribose 1-diphosphate [RHEA:25424]
  IMP + diphosphate = hypoxanthine + 5-phospho-alpha-D-ribose 1-diphosphate [RHEA:17973]

Sub-pathway: IMP from inosine
Step 1 of 1: inosine kinase (EC 2.7.1.73). Genes: gsk (CJP16_10155, A0A1S2D9J1)
  guanosine + ATP = GMP + ADP + H(+) [RHEA:27710]
  inosine + ATP = IMP + ADP + H(+) [RHEA:21140]
